Citrate cycle (TCA cycle) - Nocardia vulneris
KEGG pathway nvu00020
Organism: Nocardia vulneris (Prokaryotes > Bacteria > Actinomycetota > Nocardia)
Derived from the reference map by orthology, which does not show that the pathway is active here.
Only part of this genome's gene assignments is listed here.
Class: Metabolism > Carbohydrate metabolism

## Citrate cycle, second carbon oxidation, 2-oxoglutarate => oxaloacetate (module M00011, complete in this genome)
1) 2-Oxoglutarate + Enzyme N6-(lipoyl)lysine => [Dihydrolipoyllysine-residue succinyltransferase] S-succinyldihydrolipoyllysine. Reaction R00621 then R03316 or R01700.
2) [Dihydrolipoyllysine-residue succinyltransferase] S-succinyldihydrolipoyllysine <=> Succinyl-CoA + Enzyme N6-(dihydrolipoyl)lysine. Reaction R02570.
3) Enzyme N6-(dihydrolipoyl)lysine <=> Enzyme N6-(lipoyl)lysine. Enzyme N6-(dihydrolipoyl)lysine + NAD+ <=> Enzyme N6-(lipoyl)lysine + NADH + H+ (R07618, EC 1.8.1.4). Catalysed by dihydrolipoyl dehydrogenase: lpdA (V7968_04655), lpdA (V7968_26915).
4) Succinyl-CoA <=> Succinate. ATP + Succinate + CoA <=> ADP + Orthophosphate + Succinyl-CoA (R00405, EC 6.2.1.5). Catalysed by succinyl-CoA synthetase alpha subunit: sucD (V7968_02820); succinyl-CoA synthetase beta subunit: sucC (V7968_02825).
5) Succinate <=> Fumarate. Quinone + Succinate <=> Hydroquinone + Fumarate (R02164, EC 1.3.5.1). Catalysed by succinate dehydrogenase iron-sulfur subunit: V7968_06965, V7968_12770; succinate dehydrogenase cytochrome b subunit: sdhC (V7968_12785); succinate dehydrogenase membrane anchor subunit: V7968_12780.
6) Fumarate <=> (S)-Malate. Reaction R01082.
7) (S)-Malate => Oxaloacetate. (S)-Malate + NAD+ <=> Oxaloacetate + NADH + H+ (R00342, EC 1.1.1.37). Catalysed by malate dehydrogenase: V7968_36355. Alternatively: (S)-Malate + Quinone <=> Oxaloacetate + Hydroquinone (R00361, EC 1.1.5.4). Catalysed by malate dehydrogenase (quinone): mqo (V7968_38525).

## Further reactions
* Acetyl-CoA + Oxaloacetate <=> Citrate. Citrate + CoA <=> Acetyl-CoA + H2O + Oxaloacetate (R00351, EC 2.3.3.1, 2.3.3.5). Catalysed by citrate synthase: V7968_28150; 2-methylcitrate synthase: V7968_41200.
* Pyruvate + Thiamin diphosphate => 2-(alpha-Hydroxyethyl)thiamine diphosphate. Pyruvate + Thiamin diphosphate <=> 2-(alpha-Hydroxyethyl)thiamine diphosphate + CO2 (R00014, EC 1.2.4.1). Catalysed by pyruvate dehydrogenase E1 component subunit alpha: pdhA (V7968_26910).
* 2-(alpha-Hydroxyethyl)thiamine diphosphate + Enzyme N6-(lipoyl)lysine <=> [Dihydrolipoyllysine-residue acetyltransferase] S-acetyldihydrolipoyllysine + Thiamin diphosphate (R03270, EC 1.2.4.1). Catalysed by pyruvate dehydrogenase E1 component subunit alpha: pdhA.
* [Dihydrolipoyllysine-residue acetyltransferase] S-acetyldihydrolipoyllysine <=> Acetyl-CoA + Enzyme N6-(dihydrolipoyl)lysine. Acetyl-CoA + Enzyme N6-(dihydrolipoyl)lysine <=> CoA + [Dihydrolipoyllysine-residue acetyltransferase] S-acetyldihydrolipoyllysine (R02569, EC 2.3.1.12). Catalysed by pyruvate dehydrogenase E2 component (dihydrolipoyllysine-residue acetyltransferase): sucB (V7968_19060).
* Oxaloacetate => Phosphoenolpyruvate. GTP + Oxaloacetate <=> GDP + Phosphoenolpyruvate + CO2 (R00431, EC 4.1.1.32). Catalysed by phosphoenolpyruvate carboxykinase (GTP): V7968_06020.
* Oxaloacetate => Phosphoenolpyruvate. ITP + Oxaloacetate <=> IDP + Phosphoenolpyruvate + CO2 (R00726, EC 4.1.1.32). Catalysed by phosphoenolpyruvate carboxykinase (GTP): V7968_06020.

## Modules complete in this genome
* Citrate cycle, first carbon oxidation, oxaloacetate => 2-oxoglutarate (M00010)
* Citrate cycle, second carbon oxidation, 2-oxoglutarate => oxaloacetate (M00011)
* Gluconeogenesis, oxaloacetate => fructose-6P (M00003)
* Methylcitrate cycle (M00982)
